Organism: Micromonospora mirobrigensis. Proteins placed by automatic annotation (unreviewed entries).

Sub-pathway: L-threonine from L-aspartate
Step 1 of 5: aspartate kinase (EC 2.7.2.4). Genes: GA0070564_10674 (A0A1C4ZMT8)
  L-aspartate + ATP = 4-phospho-L-aspartate + ADP [RHEA:23776]
Step 2 of 5: aspartate-semialdehyde dehydrogenase (EC 1.2.1.11). Genes: asd (GA0070564_103127, A0A1C4XIX6), asd (GA0070564_10675, A0A1C4ZMU8)
  L-aspartate 4-semialdehyde + phosphate + NADP(+) = 4-phospho-L-aspartate + NADPH + H(+) [RHEA:24284]
Step 3 of 5: homoserine dehydrogenase (EC 1.1.1.3). Genes: GA0070564_103248 (A0A1C4XPQ0)
  L-homoserine + NAD(+) = L-aspartate 4-semialdehyde + NADH + H(+) [RHEA:15757]
  L-homoserine + NADP(+) = L-aspartate 4-semialdehyde + NADPH + H(+) [RHEA:15761]
Step 4 of 5: homoserine kinase (EC 2.7.1.39). Genes: thrB (GA0070564_103243, A0A1C4XPG2)
  L-homoserine + ATP = O-phospho-L-homoserine + ADP + H(+) [RHEA:13985]
Step 5 of 5: threonine synthase (EC 4.2.3.1). Genes: GA0070564_103247 (A0A1C4XPI8)
  O-phospho-L-homoserine + H2O = L-threonine + phosphate [RHEA:10840]

Pathway: L-threonine biosynthesis (amino-acid biosynthesis) in Micromonospora mirobrigensis.
